Staphyloxanthin biosynthesis in Nocardioides silvaticus

Class: Carotenoid biosynthesis. Proteins placed by automatic annotation (unreviewed entries).

Other members. Genes: DJ010_13660 (A0A316TCN0)
